Organism: Halogeometricum limi. Proteins placed by automatic annotation (unreviewed entries).

Member: pyruvate, water dikinase (EC 2.7.9.2). Genes: SAMN04488124_1774 (A0A1I6GZZ9)
  pyruvate + ATP + H2O = phosphoenolpyruvate + AMP + phosphate + 2 H(+) [RHEA:11364]
Member: glucose-6-phosphate isomerase (EC 5.3.1.9). Genes: pgi (SAMN04488124_1936, A0A1I6H8W9)
  alpha-D-glucose 6-phosphate = beta-D-fructose 6-phosphate [RHEA:11816]
Member: triose-phosphate isomerase (EC 5.3.1.1). Genes: tpiA (SAMN04488124_1245, A0A1I6GM19)
  D-glyceraldehyde 3-phosphate = dihydroxyacetone phosphate [RHEA:18585]

Pathway: gluconeogenesis (carbohydrate biosynthesis) in Halogeometricum limi.
